One subsystem of EMBL GEMs Vibrio mexicanus CAIM 1540, a genome-scale metabolic model of Vibrio mexicanus CAIM 1540: 102 reactions and 34 genes.
The model file names no subsystems; reactions are grouped by the subsystem or pathway that their identifiers have in BiGG, VMH, KEGG or MetaCyc, so a group may be only a fragment of its pathway.

- Acetoacetyl-ACP + H+ + NADPH <-> (3R)-3-Hydroxyacyl-[acyl-carrier protein] + NADP+ in the cytosol. 3-oxoacyl-[acyl-carrier-protein] reductase (n-C4:0) (EC 1.1.1.100), encoded by WP_047044577.1 or WP_047044613.1 or WP_047045687.1 or WP_047046854.1 or WP_047048752.1.
- (3R)-3-Hydroxyacyl-[acyl-carrier protein] -> But-2-enoyl-[acyl-carrier protein] + H2O in the cytosol. 3-hydroxyacyl-[acyl-carrier-protein] dehydratase (n-C4:0) (EC 4.2.1.58), encoded by WP_047048001.1 or WP_047049976.1.
- But-2-enoyl-[acyl-carrier protein] + H+ + NADH -> Butyryl-ACP (n-C4:0ACP) + NAD+ in the cytosol. Enoyl-[acyl-carrier-protein] reductase (NADH) (n-C4:0) (EC 2.3.1.-), no gene assigned.
- Butyryl-ACP (n-C4:0ACP) + H+ + Malonyl-[acyl-carrier protein] -> 3-Oxohexanoyl-[acyl-carrier protein] + Acyl carrier protein + CO2 in the cytosol. 3-oxoacyl-[acyl-carrier-protein] synthase (n-C6:0) (EC 2.3.1.86), encoded by WP_047046591.1 or WP_047046599.1 or WP_047046682.1 or WP_047048309.1 or WP_047048841.1.
- 3-Oxohexanoyl-[acyl-carrier protein] + H+ + NADPH <-> (R)-3-Hydroxyhexanoyl-[acyl-carrier protein] + NADP+ in the cytosol. 3-oxoacyl-[acyl-carrier-protein] reductase (n-C6:0) (EC 2.3.1.86), encoded by WP_047044577.1 or WP_047044613.1 or WP_047045687.1 or WP_047046854.1 or WP_047048752.1.
- (R)-3-Hydroxyhexanoyl-[acyl-carrier protein] -> H2O + Trans-Hex-2-enoyl-[acyl-carrier protein] in the cytosol. 3-hydroxyacyl-[acyl-carrier-protein] dehydratase (n-C6:0) (EC 4.2.1.59), encoded by WP_047048001.1 or WP_047049976.1.
- H+ + NADH + Trans-Hex-2-enoyl-[acyl-carrier protein] -> Hexanoyl-ACP (n-C6:0ACP) + NAD+ in the cytosol. Enoyl-[acyl-carrier-protein] reductase (NADH) (n-C6:0) (EC 2.3.1.-), no gene assigned.
- H+ + Hexanoyl-ACP (n-C6:0ACP) + Malonyl-[acyl-carrier protein] -> 3-Oxooctanoyl-[acyl-carrier protein] + Acyl carrier protein + CO2 in the cytosol. 3-oxoacyl-[acyl-carrier-protein] synthase (n-C8:0) (EC 2.3.1.86), encoded by WP_047046591.1 or WP_047046599.1 or WP_047046682.1 or WP_047048309.1 or WP_047048841.1.
- 3-Oxooctanoyl-[acyl-carrier protein] + H+ + NADPH <-> (R)-3-Hydroxyoctanoyl-[acyl-carrier protein] + NADP+ in the cytosol. 3-oxoacyl-[acyl-carrier-protein] reductase (n-C8:0) (EC 2.3.1.86), encoded by WP_047044577.1 or WP_047044613.1 or WP_047045687.1 or WP_047046854.1 or WP_047048752.1.
- (R)-3-Hydroxyoctanoyl-[acyl-carrier protein] -> H2O + Trans-Oct-2-enoyl-[acyl-carrier protein] in the cytosol. 3-hydroxyacyl-[acyl-carrier-protein] dehydratase (n-C8:0) (EC 4.2.1.59), encoded by WP_047048001.1 or WP_047049976.1.
- H+ + NADH + Trans-Oct-2-enoyl-[acyl-carrier protein] -> NAD+ + Octanoyl-ACP (n-C8:0ACP) in the cytosol. Enoyl-[acyl-carrier-protein] reductase (NADH) (n-C8:0) (EC 2.3.1.-), no gene assigned.
- H+ + Malonyl-[acyl-carrier protein] + Octanoyl-ACP (n-C8:0ACP) -> 3-Oxodecanoyl-[acyl-carrier protein] + Acyl carrier protein + CO2 in the cytosol. 3-oxoacyl-[acyl-carrier-protein] synthase (n-C10:0) (EC 2.3.1.86), encoded by WP_047046591.1 or WP_047046599.1 or WP_047046682.1 or WP_047048309.1 or WP_047048841.1.
- 3-Oxodecanoyl-[acyl-carrier protein] + H+ + NADPH <-> (R)-3-Hydroxydecanoyl-[acyl-carrier protein] + NADP+ in the cytosol. 3-oxoacyl-[acyl-carrier-protein] reductase (n-C10:0) (EC 2.3.1.86), encoded by WP_047044577.1 or WP_047044613.1 or WP_047045687.1 or WP_047046854.1 or WP_047048752.1.
- (R)-3-Hydroxydecanoyl-[acyl-carrier protein] -> H2O + Trans-Dec-2-enoyl-[acyl-carrier protein] in the cytosol. 3-hydroxyacyl-[acyl-carrier-protein] dehydratase (n-C10:0) (EC 4.2.1.59), encoded by WP_047048001.1 or WP_047049976.1.
- Trans-Dec-2-enoyl-[acyl-carrier protein] <-> Cis-dec-3-enoyl-[acyl-carrier protein] (n-C10:1) in the cytosol. Trans-2-decenoyl-ACP isomerase, encoded by WP_047048001.1.
- Cis-dec-3-enoyl-[acyl-carrier protein] (n-C10:1) + H+ + Malonyl-[acyl-carrier protein] -> 3-oxo-cis-dodec-5-enoyl-[acyl-carrier protein] + Acyl carrier protein + CO2 in the cytosol. 3-oxoacyl-[acyl-carrier-protein] synthase (n-C12:1) (EC 2.3.1.41), encoded by WP_047046591.1 or WP_047046599.1 or WP_047048309.1 or WP_047048841.1.
- 3-oxo-cis-dodec-5-enoyl-[acyl-carrier protein] + H+ + NADPH -> (R)-3-hydroxy-cis-dodec-5-enoyl-[acyl-carrier protein] + NADP+ in the cytosol. 3-oxoacyl-[acyl-carrier-protein] reductase (n-C12:1) (EC 1.1.1.100), encoded by WP_047044577.1 or WP_047044613.1 or WP_047045687.1 or WP_047046854.1 or WP_047048752.1.
- (R)-3-hydroxy-cis-dodec-5-enoyl-[acyl-carrier protein] -> H2O + Trans-3-cis-5-dodecenoyl-[acyl-carrier protein] in the cytosol. 3-hydroxyacyl-[acyl-carrier-protein] dehydratase (n-C12:1) (EC 4.2.1.61), encoded by WP_047048001.1 or WP_047049976.1.
- H+ + NADH + Trans-3-cis-5-dodecenoyl-[acyl-carrier protein] -> Cis-dodec-5-enoyl-[acyl-carrier protein] (n-C12:1) + NAD+ in the cytosol. Enoyl-[acyl-carrier-protein] reductase (NADH) (n-C12:1) (EC 1.3.1.9), no gene assigned.
- Cis-dodec-5-enoyl-[acyl-carrier protein] (n-C12:1) + H+ + Malonyl-[acyl-carrier protein] -> 3-oxo-cis-myristol-7-eoyl-[acyl-carrier protein] + Acyl carrier protein + CO2 in the cytosol. 3-oxoacyl-[acyl-carrier-protein] synthase (n-C14:1) (EC 2.3.1.41), encoded by WP_047046591.1 or WP_047046599.1 or WP_047048309.1 or WP_047048841.1.
- 3-oxo-cis-myristol-7-eoyl-[acyl-carrier protein] + H+ + NADPH -> (R)-3-hydroxy-cis-myristol-7-eoyl-[acyl-carrier protein] + NADP+ in the cytosol. 3-oxoacyl-[acyl-carrier-protein] reductase (n-C14:1) (EC 1.1.1.100), encoded by WP_047044577.1 or WP_047044613.1 or WP_047045687.1 or WP_047046854.1 or WP_047048752.1.
- (R)-3-hydroxy-cis-myristol-7-eoyl-[acyl-carrier protein] -> H2O + Trans-3-cis-7-myristoleoyl-[acyl-carrier protein] in the cytosol. 3-hydroxyacyl-[acyl-carrier-protein] dehydratase (n-C14:1) (EC 4.2.1.61), encoded by WP_047048001.1 or WP_047049976.1.
- H+ + NADH + Trans-3-cis-7-myristoleoyl-[acyl-carrier protein] -> NAD+ + Cis-tetradec-7-enoyl-[acyl-carrier protein] (n-C14:1) in the cytosol. Enoyl-[acyl-carrier-protein] reductase (NADH) (n-C14:1) (EC 1.3.1.9), no gene assigned.
- H+ + Malonyl-[acyl-carrier protein] + Cis-tetradec-7-enoyl-[acyl-carrier protein] (n-C14:1) -> 3-oxo-cis-palm-9-eoyl-[acyl-carrier protein] + Acyl carrier protein + CO2 in the cytosol. 3-oxoacyl-[acyl-carrier-protein] synthase (n-C16:1) (EC 2.3.1.41), encoded by WP_047046591.1 or WP_047046599.1 or WP_047048309.1 or WP_047048841.1.
- 3-oxo-cis-palm-9-eoyl-[acyl-carrier protein] + H+ + NADPH -> (R)-3-hydroxy-cis-palm-9-eoyl-[acyl-carrier protein] + NADP+ in the cytosol. 3-oxoacyl-[acyl-carrier-protein] reductase (n-C16:1) (EC 1.1.1.100), encoded by WP_047044577.1 or WP_047044613.1 or WP_047045687.1 or WP_047046854.1 or WP_047048752.1.
- (R)-3-hydroxy-cis-palm-9-eoyl-[acyl-carrier protein] -> H2O + Trans-3-cis-9-palmitoleoyl-[acyl-carrier protein] in the cytosol. 3-hydroxyacyl-[acyl-carrier-protein] dehydratase (n-C16:1) (EC 4.2.1.61), encoded by WP_047048001.1 or WP_047049976.1.
- H+ + NADH + Trans-3-cis-9-palmitoleoyl-[acyl-carrier protein] -> Cis-hexadec-9-enoyl-[acyl-carrier protein] (n-C16:1) + NAD+ in the cytosol. Enoyl-[acyl-carrier-protein] reductase (NADH) (n-C16:1) (EC 1.3.1.9), no gene assigned.
- H+ + Cis-hexadec-9-enoyl-[acyl-carrier protein] (n-C16:1) + Malonyl-[acyl-carrier protein] -> 3-oxo-cis-vacc-11-enoyl-[acyl-carrier protein] + Acyl carrier protein + CO2 in the cytosol. 3-oxoacyl-[acyl-carrier-protein] synthase (n-C18:1) (EC 2.3.1.179), encoded by WP_047046591.1 or WP_047046599.1 or WP_047046682.1 or WP_047048309.1 or WP_047048841.1.
- 3-oxo-cis-vacc-11-enoyl-[acyl-carrier protein] + H+ + NADPH -> (R)-3-hydroxy-cis-vacc-11-enoyl-[acyl-carrier protein] + NADP+ in the cytosol. 3-oxoacyl-[acyl-carrier-protein] reductase (n-C18:1) (EC 1.1.1.100), encoded by WP_047044577.1 or WP_047044613.1 or WP_047045687.1 or WP_047046854.1 or WP_047048752.1.
- (R)-3-hydroxy-cis-vacc-11-enoyl-[acyl-carrier protein] -> H2O + Trans-3-cis-11-vacceoyl-[acyl-carrier protein] in the cytosol. 3-hydroxyacyl-[acyl-carrier-protein] dehydratase (n-C18:1) (EC 4.2.1.61), encoded by WP_047048001.1 or WP_047049976.1.
- H+ + NADH + Trans-3-cis-11-vacceoyl-[acyl-carrier protein] -> NAD+ + Cis-octadec-11-enoyl-[acyl-carrier protein] (n-C18:1) in the cytosol. Enoyl-[acyl-carrier-protein] reductase (NADH) (n-C18:1) (EC 1.3.1.9), no gene assigned.
- Acyl carrier protein + ATP + Tetradecanoate (n-C14:0) -> AMP + Myristoyl-ACP (n-C14:0ACP) + Diphosphate in the cytosol. Acyl-[acyl-carrier-protein] synthetase (n-C14:0) (EC 6.2.1.20), no gene assigned.
- H+ + Malonyl-[acyl-carrier protein] + Myristoyl-ACP (n-C14:0ACP) -> 3-Oxohexadecanoyl-[acyl-carrier protein] + Acyl carrier protein + CO2 in the cytosol. 3-oxoacyl-[acyl-carrier-protein] synthase (n-C16:0) (EC 2.3.1.86), encoded by WP_047046591.1 or WP_047046599.1 or WP_047046682.1 or WP_047048309.1 or WP_047048841.1.
- 3-Oxohexadecanoyl-[acyl-carrier protein] + H+ + NADPH <-> R-3-hydroxypalmitoyl-[acyl-carrier protein] + NADP+ in the cytosol. 3-oxoacyl-[acyl-carrier-protein] reductase (n-C16:0) (EC 2.3.1.86), encoded by WP_047044577.1 or WP_047044613.1 or WP_047045687.1 or WP_047046854.1 or WP_047048752.1.
- R-3-hydroxypalmitoyl-[acyl-carrier protein] -> H2O + Trans-Hexadec-2-enoyl-[acyl-carrier protein] in the cytosol. 3-hydroxyacyl-[acyl-carrier-protein] dehydratase (n-C16:0) (EC 4.2.1.59), encoded by WP_047048001.1 or WP_047049976.1.
- H+ + NADH + Trans-Hexadec-2-enoyl-[acyl-carrier protein] -> NAD+ + Palmitoyl-ACP (n-C16:0ACP) in the cytosol. Enoyl-[acyl-carrier-protein] reductase (NADH) (n-C16:0) (EC 1.3.1.9), no gene assigned.
- H+ + Malonyl-[acyl-carrier protein] + Palmitoyl-ACP (n-C16:0ACP) -> 3-Oxooctadecanoyl-[acyl-carrier protein] + Acyl carrier protein + CO2 in the cytosol. 3-oxoacyl-[acyl-carrier-protein] synthase (n-C18:0) (EC 2.3.1.41), encoded by WP_047046591.1 or WP_047046599.1 or WP_047046682.1 or WP_047048309.1 or WP_047048841.1.
- 3-Oxooctadecanoyl-[acyl-carrier protein] + H+ + NADPH <-> (R)-3-Hydroxyoctadecanoyl-[acyl-carrier protein] + NADP+ in the cytosol. 3-oxoacyl-[acyl-carrier-protein] reductase (n-C18:0) (EC 1.1.1.100), encoded by WP_047044577.1 or WP_047044613.1 or WP_047045687.1 or WP_047046854.1 or WP_047048752.1.
- (R)-3-Hydroxyoctadecanoyl-[acyl-carrier protein] -> H2O + Trans-octadec-2-enoyl-[acyl-carrier protein] in the cytosol. 3-hydroxyacyl-[acyl-carrier-protein] dehydratase (n-C18:0) (EC 4.2.1.61), encoded by WP_047048001.1 or WP_047049976.1.
- H+ + NADH + Trans-octadec-2-enoyl-[acyl-carrier protein] -> NAD+ + Octadecanoyl-ACP (n-C18:0ACP) in the cytosol. Enoyl-[acyl-carrier-protein] reductase (NADH) (n-C18:0) (EC 1.3.1.9), no gene assigned.
- Acyl carrier protein + ATP + Tetradecenoate (n-C14:1) -> AMP + Diphosphate + Cis-tetradec-7-enoyl-[acyl-carrier protein] (n-C14:1) in the cytosol. Acyl-[acyl-carrier-protein] synthetase  (n-C14:1) (EC 6.2.1.20), no gene assigned.
- H2O + Cis-tetradec-7-enoyl-[acyl-carrier protein] (n-C14:1) -> Acyl carrier protein + H+ + Tetradecenoate (n-C14:1) in the cytosol. Fatty-acyl-ACP hydrolase (EC 3.1.2.14), encoded by WP_047044572.1.
- Acyl carrier protein + ATP + Hexadecanoate (n-C16:0) -> AMP + Palmitoyl-ACP (n-C16:0ACP) + Diphosphate in the cytosol. Acyl-[acyl-carrier-protein] synthetase  (n-C16:0) (EC 6.2.1.20), no gene assigned.
- H2O + Palmitoyl-ACP (n-C16:0ACP) -> Acyl carrier protein + H+ + Hexadecanoate (n-C16:0) in the cytosol. Fatty-acyl-ACP hydrolase (EC 3.1.2.14), encoded by WP_047044572.1.
- Acyl carrier protein + ATP + Hexadecenoate (n-C16:1) -> AMP + Cis-hexadec-9-enoyl-[acyl-carrier protein] (n-C16:1) + Diphosphate in the cytosol. Acyl-[acyl-carrier-protein] synthetase  (n-C16:1), no gene assigned.
- H2O + Cis-hexadec-9-enoyl-[acyl-carrier protein] (n-C16:1) -> Acyl carrier protein + H+ + Hexadecenoate (n-C16:1) in the cytosol. Fatty-acyl-ACP hydrolase (EC 3.1.2.14), encoded by WP_047044572.1.
- Acyl carrier protein + ATP + Octadecenoate (n-C18:1) -> AMP + Cis-octadec-11-enoyl-[acyl-carrier protein] (n-C18:1) + Diphosphate in the cytosol. Acyl-[acyl-carrier-protein] synthetase  (n-C18:1), no gene assigned.
- Acyl carrier protein + ATP + Octadecanoate (n-C18:0) -> AMP + Octadecanoyl-ACP (n-C18:0ACP) + Diphosphate in the cytosol. Acyl-[acyl-carrier-protein] synthetase  (n-C18:0) (EC 6.2.1.20), no gene assigned.
- Acyl carrier protein + ATP + Dodecanoate (n-C12:0) -> AMP + Dodecanoyl-ACP (n-C12:0ACP) + Diphosphate in the cytosol. Acyl-[acyl-carrier-protein] synthetase  (n-C12:0) (EC 6.2.1.), no gene assigned.
- Dodecanoyl-ACP (n-C12:0ACP) + H+ + Malonyl-[acyl-carrier protein] -> 3-Oxotetradecanoyl-[acyl-carrier protein] + Acyl carrier protein + CO2 in the cytosol. 3-oxoacyl-[acyl-carrier-protein] synthase (n-C14:0) (EC 2.3.1.86), encoded by WP_047046591.1 or WP_047046599.1 or WP_047046682.1 or WP_047048309.1 or WP_047048841.1.
- 3-Oxotetradecanoyl-[acyl-carrier protein] + H+ + NADPH <-> (R)-3-Hydroxytetradecanoyl-[acyl-carrier protein] + NADP+ in the cytosol. 3-oxoacyl-[acyl-carrier-protein] reductase (n-C14:0) (EC 2.3.1.86), encoded by WP_047044577.1 or WP_047044613.1 or WP_047045687.1 or WP_047046854.1 or WP_047048752.1.
- (R)-3-Hydroxytetradecanoyl-[acyl-carrier protein] -> H2O + Trans-Tetradec-2-enoyl-[acyl-carrier protein] in the cytosol. 3-hydroxyacyl-[acyl-carrier-protein] dehydratase (n-C14:0) (EC 4.2.1.59), encoded by WP_047048001.1 or WP_047049976.1.
- H+ + NADH + Trans-Tetradec-2-enoyl-[acyl-carrier protein] -> Myristoyl-ACP (n-C14:0ACP) + NAD+ in the cytosol. Enoyl-[acyl-carrier-protein] reductase (NADH) (n-C14:0) (EC 2.3.1.-), no gene assigned.
- H2O + Myristoyl-ACP (n-C14:0ACP) -> Acyl carrier protein + H+ + Tetradecanoate (n-C14:0) in the cytosol. Fatty-acyl-ACP hydrolase (EC 3.1.2.14), encoded by WP_047044572.1.
- Acyl carrier protein + ATP + Decanoate (n-C10:0) -> AMP + Decanoyl-ACP (n-C10:0ACP) + Diphosphate in the cytosol. Acyl-[acyl-carrier-protein] synthetase  (n-C10:0) (EC 6.2.1.20), no gene assigned.
- Decanoyl-ACP (n-C10:0ACP) + H+ + Malonyl-[acyl-carrier protein] -> 3-Oxododecanoyl-[acyl-carrier protein] + Acyl carrier protein + CO2 in the cytosol. 3-oxoacyl-[acyl-carrier-protein] synthase (n-C12:0) (EC 2.3.1.86), encoded by WP_047046591.1 or WP_047046599.1 or WP_047046682.1 or WP_047048309.1 or WP_047048841.1.
- 3-Oxododecanoyl-[acyl-carrier protein] + H+ + NADPH <-> (R)-3-Hydroxydodecanoyl-[acyl-carrier protein] + NADP+ in the cytosol. 3-oxoacyl-[acyl-carrier-protein] reductase (n-C12:0) (EC 2.3.1.86), encoded by WP_047044577.1 or WP_047044613.1 or WP_047045687.1 or WP_047046854.1 or WP_047048752.1.
- (R)-3-Hydroxydodecanoyl-[acyl-carrier protein] -> H2O + Trans-Dodec-2-enoyl-[acyl-carrier protein] in the cytosol. 3-hydroxyacyl-[acyl-carrier-protein] dehydratase (n-C12:0) (EC 4.2.1.59), encoded by WP_047048001.1 or WP_047049976.1.
- H+ + NADH + Trans-Dodec-2-enoyl-[acyl-carrier protein] -> Dodecanoyl-ACP (n-C12:0ACP) + NAD+ in the cytosol. Enoyl-[acyl-carrier-protein] reductase (NADH) (n-C12:0) (EC 2.3.1.-), no gene assigned.
- Dodecanoyl-ACP (n-C12:0ACP) + H2O -> Acyl carrier protein + Dodecanoate (n-C12:0) + H+ in the cytosol. Fatty-acyl-ACP hydrolase (EC 3.1.2.21), encoded by WP_047044572.1.
- Decanoyl-ACP (n-C10:0ACP) + H2O -> Acyl carrier protein + Decanoate (n-C10:0) + H+ in the cytosol. Fatty-acyl-ACP hydrolase (EC 3.1.2.21), encoded by WP_047044572.1.
- H2O + Octanoyl-ACP (n-C8:0ACP) -> Acyl carrier protein + H+ + Octanoate (n-C8:0) in the cytosol. Fatty-acyl-ACP hydrolase (EC 3.1.2.21), encoded by WP_047044572.1.
- 2 D-Alanine + ATP <-> ADP + D-Alanyl-D-alanine + H+ + Phosphate in the cytosol. D-alanine-D-alanine ligase (reversible) (EC 6.3.2.4), encoded by WP_047044696.1.
- D-Alanyl-D-alanine + ATP + UDP-N-acetylmuramoyl-L-alanyl-D-gamma-glutamyl-meso-2,6-diaminopimelate -> ADP + H+ + Phosphate + UDP-N-acetylmuramoyl-L-alanyl-D-glutamyl-meso-2,6-diaminopimeloyl-D-alanyl-D-alanine in the cytosol. UDP-N-acetylmuramoyl-L-alanyl-D-glutamyl-meso-2,6-diaminopimeloyl-D-alanyl-D-alanine synthetase (EC 6.3.2.10), no gene assigned.
- Undecaprenyl phosphate + UDP-N-acetylmuramoyl-L-alanyl-D-glutamyl-meso-2,6-diaminopimeloyl-D-alanyl-D-alanine -> Undecaprenyl-diphospho-N-acetylmuramoyl-L-alanyl-D-glutamyl-meso-2,6-diaminopimeloyl-D-alanyl-D-alanine + UMP in the cytosol. Phospho-N-acetylmuramoyl-pentapeptide-transferase (meso-2,6-diaminopimelate) (EC 2.7.8.13), encoded by WP_047048519.1.
- UDP-N-acetyl-D-glucosamine + Undecaprenyl-diphospho-N-acetylmuramoyl-L-alanyl-D-glutamyl-meso-2,6-diaminopimeloyl-D-alanyl-D-alanine -> H+ + Undecaprenyl-diphospho-N-acetylmuramoyl-(N-acetylglucosamine)-L-ala-D-glu-meso-2,6-diaminopimeloyl-D-ala-D-ala + UDP in the cytosol. UDP-N-acetylglucosamine-N-acetylmuramyl-(pentapeptide)pyrophosphoryl-undecaprenol N-acetylglucosamine transferase (EC 2.4.1.227), no gene assigned.
- Ethanolamine -> Acetaldehyde + Ammonium in the cytosol. Ethanolamine ammonia-lyase (EC 4.3.1.7), no gene assigned.
- Decanoyl-CoA (n-C10:0CoA) + H2O -> CoA + Decanoate (n-C10:0) + H+ in the cytosol. Fatty-acid-CoA thioesterase (decanoate) (EC 3.1.2.2), encoded by WP_047046750.1.
- Dodecanoyl-CoA (n-C12:0CoA) + H2O -> CoA + Dodecanoate (n-C12:0) + H+ in the cytosol. Fatty-acid-CoA thioesterase (dodecanoate) (EC 3.1.2.2), encoded by WP_047046750.1.
- H2O + Tetradecanoyl-CoA (n-C14:0CoA) -> CoA + H+ + Tetradecanoate (n-C14:0) in the cytosol. Fatty-acid-CoA thioesterase (tetradecanoate) (EC 3.1.2.2), encoded by WP_047042219.1 or WP_047046750.1.
- H2O + Palmitoyl-CoA (n-C16:0CoA) -> CoA + H+ + Hexadecanoate (n-C16:0) in the cytosol. Fatty-acid-CoA thioesterase (hexadecanoate) (EC 3.1.2.22), encoded by WP_047042219.1 or WP_047046750.1.
- H2O + Octadecenoyl-CoA (n-C18:1CoA) -> CoA + H+ + Octadecenoate (n-C18:1) in the cytosol. Fatty-acid-CoA thioesterase (octadecenoate), encoded by WP_047046750.1.
- H2O + Hexanoyl-CoA (n-C6:0CoA) -> CoA + H+ + Hexanoate (n-C6:0) in the cytosol. Fatty-acid-CoA thioesterase (hexanoate), encoded by WP_047046750.1.
- H2O + Octanoyl-CoA (n-C8:0CoA) -> CoA + H+ + Octanoate (n-C8:0) in the cytosol. Fatty-acid-CoA thioesterase (octanoate), encoded by WP_047046750.1.
- ATP [cytosol] + CoA [cytosol] + H+ [periplasm] + Tetradecenoate (n-C14:1) [periplasm] -> AMP [cytosol] + H+ [cytosol] + Diphosphate [cytosol] + Tetradecenoyl-CoA (n-C14:1CoA) [cytosol]. Fatty-acid-CoA ligase (tetradecenoate transport via vectoral Co-A coupling), no gene assigned.
- H2O + Tetradecenoyl-CoA (n-C14:1CoA) -> CoA + H+ + Tetradecenoate (n-C14:1) in the cytosol. Fatty-acid-CoA thioesterase (tetradecenoate), encoded by WP_047046750.1.
- ATP [cytosol] + CoA [cytosol] + H+ [periplasm] + Hexadecenoate (n-C16:1) [periplasm] -> AMP [cytosol] + H+ [cytosol] + Hexadecenoyl-CoA (n-C16:1CoA) [cytosol] + Diphosphate [cytosol]. Fatty-acid-CoA ligase (hexadecenoate transport via vectoral Co-A coupling), no gene assigned.
- H2O + Hexadecenoyl-CoA (n-C16:1CoA) -> CoA + H+ + Hexadecenoate (n-C16:1) in the cytosol. Fatty-acid-CoA thioesterase (hexadecenoate), encoded by WP_047042219.1 or WP_047046750.1.
- ATP [cytosol] + CoA [cytosol] + H+ [periplasm] + Octadecanoate (n-C18:0) [periplasm] -> AMP [cytosol] + H+ [cytosol] + Diphosphate [cytosol] + Stearoyl-CoA (n-C18:0CoA) [cytosol]. Fatty-acid-CoA ligase (octadecanoate transport via vectoral Co-A coupling), no gene assigned.
- H2O + Stearoyl-CoA (n-C18:0CoA) -> CoA + H+ + Octadecanoate (n-C18:0) in the cytosol. Fatty-acid-CoA thioesterase (octadecanoate) (EC 3.1.2.2), encoded by WP_047046750.1.
- Acetyl-CoA + D-Glucosamine 1-phosphate -> N-Acetyl-D-glucosamine 1-phosphate + CoA + H+ in the cytosol. Glucosamine-1-phosphate N-acetyltransferase (EC 2.3.1.157), encoded by WP_047049459.1.
- N-Acetyl-D-glucosamine 1-phosphate + H+ + UTP -> Diphosphate + UDP-N-acetyl-D-glucosamine in the cytosol. UDP-N-acetylglucosamine diphosphorylase (EC 2.7.7.23), encoded by WP_047049459.1.
- Phosphoenolpyruvate + UDP-N-acetyl-D-glucosamine -> Phosphate + UDP-N-acetyl-3-O-(1-carboxyvinyl)-D-glucosamine in the cytosol. UDP-N-acetylglucosamine 1-carboxyvinyltransferase (EC 2.5.1.7), no gene assigned.
- H+ + NADPH + UDP-N-acetyl-3-O-(1-carboxyvinyl)-D-glucosamine -> NADP+ + UDP-N-acetylmuramate in the cytosol. UDP-N-acetylenolpyruvoylglucosamine reductase (EC 1.3.1.98), encoded by WP_047049163.1.
- L-Alanine + ATP + UDP-N-acetylmuramate -> ADP + H+ + Phosphate + UDP-N-acetylmuramoyl-L-alanine in the cytosol. UDP-N-acetylmuramoyl-L-alanine synthetase (EC 6.3.2.8), encoded by WP_047048522.1.
- ATP + D-Glutamate + UDP-N-acetylmuramoyl-L-alanine -> ADP + H+ + Phosphate + UDP-N-acetylmuramoyl-L-alanyl-D-glutamate in the cytosol. UDP-N-acetylmuramoyl-L-alanyl-D-glutamate synthetase (EC 6.3.2.9), no gene assigned.
- Meso-2,6-Diaminoheptanedioate + ATP + UDP-N-acetylmuramoyl-L-alanyl-D-glutamate -> ADP + H+ + Phosphate + UDP-N-acetylmuramoyl-L-alanyl-D-gamma-glutamyl-meso-2,6-diaminopimelate in the cytosol. UDP-N-acetylmuramoyl-L-alanyl-D-glutamyl-meso-2,6-diaminopimelate synthetase (EC 6.3.2.13), encoded by WP_047048516.1.
- DTTP + D-Glucose 1-phosphate + H+ -> DTDPglucose + Diphosphate in the cytosol. Glucose-1-phosphate thymidylyltransferase (EC 2.7.7.24), encoded by WP_047049242.1.
- DTDPglucose -> DTDP-4-dehydro-6-deoxy-D-glucose + H2O in the cytosol. DTDPglucose 4,6-dehydratase (EC 4.2.1.46), encoded by WP_047049284.1.
- DTDP-4-dehydro-6-deoxy-D-glucose -> DTDP-4-dehydro-6-deoxy-L-mannose in the cytosol. DTDP-4-dehydrorhamnose 3,5-epimerase (EC 5.1.3.13), encoded by WP_047049276.1.
- DTDP-4-dehydro-6-deoxy-L-mannose + H+ + NADPH -> DTDP-L-rhamnose + NADP+ in the cytosol. DTDP-4-dehydrorhamnose reductase (EC 1.1.1.133), encoded by WP_047049281.1.
- D-Glucose 1-phosphate + H+ + UTP -> Diphosphate + UDPglucose in the cytosol. UTP-glucose-1-phosphate uridylyltransferase (irreversible) (EC 2.7.7.9), encoded by WP_047044495.1 or WP_047047463.1.
- D-Fructose 6-phosphate + L-Glutamine -> D-Glucosamine 6-phosphate + L-Glutamate in the cytosol. Glutamine-fructose-6-phosphate transaminase (EC 2.6.1.16), encoded by WP_047045457.1.
- D-Glucosamine 1-phosphate <-> D-Glucosamine 6-phosphate in the cytosol. Phosphoglucosamine mutase (EC 5.4.2.10), encoded by WP_047049115.1 or WP_047049805.1.
- D-Glutamate <-> L-Glutamate in the cytosol. Glutamate racemase (EC 5.1.1.3), encoded by WP_047049502.1.
- H2O + 1D-myo-Inositol 1-phosphate -> Myo-Inositol + Phosphate in the cytosol. Myo-inositol 1-phosphatase (EC 3.1.3.25), encoded by WP_047048648.1.
- H2O + 0.02 Phosphatidylglycerol (Ecoli) -> H+ + 0.36 Hexadecanoate (n-C16:0) + 0.07 Hexadecenoate (n-C16:1) + 0.5 Octadecenoate (n-C18:1) + 0.02 Tetradecanoate (n-C14:0) + 0.05 Tetradecenoate (n-C14:1) + 0.02 Acyl-glycerophosphoglycerol (E.coli) in the cytosol. Phospholipase A (phosphatidylglycerol), no gene assigned.
- H2O + 0.02 Acyl-glycerophosphoglycerol (E.coli) -> Glycerophosphoglycerol + H+ + 0.36 Hexadecanoate (n-C16:0) + 0.07 Hexadecenoate (n-C16:1) + 0.5 Octadecenoate (n-C18:1) + 0.02 Tetradecanoate (n-C14:0) + 0.05 Tetradecenoate (n-C14:1) in the cytosol. Lysophospholipase L (acyl-glycerophosphoglycerol), no gene assigned.
- H2O + 0.02 Phosphatidylethanolamine (ecoli) -> H+ + 0.36 Hexadecanoate (n-C16:0) + 0.07 Hexadecenoate (n-C16:1) + 0.5 Octadecenoate (n-C18:1) + 0.02 Tetradecanoate (n-C14:0) + 0.05 Tetradecenoate (n-C14:1) + 0.02 Acyl-glycerophosphoethanolamine (E.coli) in the cytosol. Phosphlipase A (phosphatidylethanolamine), no gene assigned.
- H2O + 0.02 Acyl-glycerophosphoethanolamine (E.coli) -> Sn-Glycero-3-phosphoethanolamine + H+ + 0.36 Hexadecanoate (n-C16:0) + 0.07 Hexadecenoate (n-C16:1) + 0.5 Octadecenoate (n-C18:1) + 0.02 Tetradecanoate (n-C14:0) + 0.05 Tetradecenoate (n-C14:1) in the cytosol. Lysophospholipase L (acyl-glycerophosphoethanolamine), no gene assigned.
- H2O + Undecaprenyl diphosphate -> H+ + Phosphate + Undecaprenyl phosphate in the cytosol. Undecaprenyl-diphosphatase, encoded by WP_047042447.1 or WP_047045417.1.
- H2O + Undecaprenyl diphosphate -> H+ + Phosphate + Undecaprenyl phosphate in the extracellular space. Undecaprenyl-diphosphatase (periplasm), encoded by WP_047045417.1.

Subsystem: Cell Envelope Biosynthesis